# Polyamine metabolism > spermidine biosynthesis > thermospermine synthase

Organism: Dioscorea dumetorum
Source: MapMan bin assignment (PLAZA 5.0)

Genes assigned to this bin (1):
- DDU693G0623

Identifier: 8.2.4
Parent bin: Polyamine metabolism > spermidine biosynthesis
